# SapurV1A.0583s0020 targets

Organism: Salix purpurea
Source: PlantRegMap
Method: promoter scan with the factor's binding motif, no further support

Genes with the motif in their promoter (451):
SapurV1A.0001s0810 SapurV1A.0001s1340 SapurV1A.0001s1430 SapurV1A.0001s1690 SapurV1A.0001s2960 SapurV1A.0002s1200 SapurV1A.0003s0130 SapurV1A.0003s0660 SapurV1A.0004s0040 SapurV1A.0005s1200 SapurV1A.0006s1580 SapurV1A.0007s1050 SapurV1A.0008s0330 SapurV1A.0008s1060 SapurV1A.0009s1190 SapurV1A.0010s0270 SapurV1A.0010s0780 SapurV1A.0010s1150 SapurV1A.0015s0500 SapurV1A.0015s0840 SapurV1A.0016s0750 SapurV1A.0016s0880 SapurV1A.0017s0080 SapurV1A.0021s0320 SapurV1A.0021s0550
SapurV1A.0022s0690 SapurV1A.0023s0920 SapurV1A.0026s0340 SapurV1A.0027s0520 SapurV1A.0027s0900 SapurV1A.0028s0040 SapurV1A.0028s0180 SapurV1A.0028s0250 SapurV1A.0029s0100 SapurV1A.0029s0230 SapurV1A.0029s0760 SapurV1A.0030s0320 SapurV1A.0032s0070 SapurV1A.0032s0320 SapurV1A.0035s0630 SapurV1A.0036s0010 SapurV1A.0036s0030 SapurV1A.0039s0610 SapurV1A.0041s0450 SapurV1A.0041s0830 SapurV1A.0042s0440 SapurV1A.0043s0790 SapurV1A.0044s0480 SapurV1A.0046s0120 SapurV1A.0048s0740
SapurV1A.0050s0530 SapurV1A.0050s0540 SapurV1A.0050s0580 SapurV1A.0051s0420 SapurV1A.0051s0580 SapurV1A.0053s0490 SapurV1A.0054s0350 SapurV1A.0055s0040 SapurV1A.0056s0160 SapurV1A.0056s0320 SapurV1A.0057s0430 SapurV1A.0058s0590 SapurV1A.0059s0300 SapurV1A.0060s0040 SapurV1A.0060s0360 SapurV1A.0061s0350 SapurV1A.0063s0200 SapurV1A.0064s0060 SapurV1A.0068s0470 SapurV1A.0069s0380 SapurV1A.0069s0430 SapurV1A.0070s0700 SapurV1A.0070s0920 SapurV1A.0073s0020 SapurV1A.0074s0130
SapurV1A.0074s0210 SapurV1A.0074s0300 SapurV1A.0075s0250 SapurV1A.0079s0310 SapurV1A.0081s0470 SapurV1A.0081s0480 SapurV1A.0081s0520 SapurV1A.0082s0160 SapurV1A.0082s0260 SapurV1A.0083s0040 SapurV1A.0085s0310 SapurV1A.0086s0710 SapurV1A.0088s0010 SapurV1A.0088s0380 SapurV1A.0089s0100 SapurV1A.0090s0310 SapurV1A.0090s0330 SapurV1A.0090s0450 SapurV1A.0090s0630 SapurV1A.0090s0650 SapurV1A.0092s0220 SapurV1A.0092s0540 SapurV1A.0093s0410 SapurV1A.0094s0110 SapurV1A.0094s0400
SapurV1A.0096s0290 SapurV1A.0104s0200 SapurV1A.0105s0210 SapurV1A.0106s0150 SapurV1A.0106s0160 SapurV1A.0107s0310 SapurV1A.0110s0470 SapurV1A.0112s0230 SapurV1A.0115s0030 SapurV1A.0115s0040 SapurV1A.0115s0080 SapurV1A.0116s0180 SapurV1A.0118s0050 SapurV1A.0118s0060 SapurV1A.0120s0120 SapurV1A.0123s0420 SapurV1A.0124s0220 SapurV1A.0127s0130 SapurV1A.0128s0060 SapurV1A.0128s0540 SapurV1A.0129s0010 SapurV1A.0132s0040 SapurV1A.0142s0050 SapurV1A.0144s0200 SapurV1A.0144s0290
SapurV1A.0145s0130 SapurV1A.0145s0300 SapurV1A.0153s0040 SapurV1A.0154s0120 SapurV1A.0154s0130 SapurV1A.0157s0050 SapurV1A.0161s0130 SapurV1A.0166s0230 SapurV1A.0166s0240 SapurV1A.0167s0210 SapurV1A.0169s0260 SapurV1A.0173s0150 SapurV1A.0174s0090 SapurV1A.0174s0120 SapurV1A.0175s0110 SapurV1A.0176s0450 SapurV1A.0178s0010 SapurV1A.0182s0050 SapurV1A.0183s0010 SapurV1A.0184s0050 SapurV1A.0186s0250 SapurV1A.0187s0170 SapurV1A.0188s0440 SapurV1A.0191s0020 SapurV1A.0192s0060
SapurV1A.0196s0020 SapurV1A.0198s0020 SapurV1A.0199s0340 SapurV1A.0200s0100 SapurV1A.0203s0010 SapurV1A.0203s0080 SapurV1A.0203s0220 SapurV1A.0203s0290 SapurV1A.0205s0220 SapurV1A.0207s0240 SapurV1A.0208s0170 SapurV1A.0208s0210 SapurV1A.0208s0250 SapurV1A.0214s0030 SapurV1A.0215s0080 SapurV1A.0215s0270 SapurV1A.0216s0110 SapurV1A.0216s0380 SapurV1A.0216s0390 SapurV1A.0222s0100 SapurV1A.0223s0110 SapurV1A.0223s0170 SapurV1A.0229s0040 SapurV1A.0242s0170 SapurV1A.0243s0230
SapurV1A.0243s0370 SapurV1A.0247s0210 SapurV1A.0257s0040 SapurV1A.0259s0060 SapurV1A.0261s0100 SapurV1A.0262s0140 SapurV1A.0263s0270 SapurV1A.0271s0310 SapurV1A.0275s0170 SapurV1A.0276s0020 SapurV1A.0276s0140 SapurV1A.0280s0060 SapurV1A.0281s0350 SapurV1A.0282s0260 SapurV1A.0290s0180 SapurV1A.0292s0170 SapurV1A.0292s0210 SapurV1A.0305s0160 SapurV1A.0307s0160 SapurV1A.0308s0260 SapurV1A.0312s0160 SapurV1A.0314s0140 SapurV1A.0319s0180 SapurV1A.0320s0070 SapurV1A.0326s0280
SapurV1A.0326s0380 SapurV1A.0327s0110 SapurV1A.0327s0120 SapurV1A.0327s0130 SapurV1A.0331s0020 SapurV1A.0334s0010 SapurV1A.0334s0090 SapurV1A.0334s0110 SapurV1A.0344s0330 SapurV1A.0348s0350 SapurV1A.0353s0010 SapurV1A.0353s0110 SapurV1A.0353s0120 SapurV1A.0353s0140 SapurV1A.0354s0140 SapurV1A.0358s0020 SapurV1A.0360s0010 SapurV1A.0360s0180 SapurV1A.0367s0320 SapurV1A.0369s0270 SapurV1A.0378s0060 SapurV1A.0386s0250 SapurV1A.0400s0300 SapurV1A.0411s0320 SapurV1A.0420s0160
SapurV1A.0423s0190 SapurV1A.0427s0110 SapurV1A.0432s0170 SapurV1A.0435s0100 SapurV1A.0440s0080 SapurV1A.0444s0130 SapurV1A.0444s0140 SapurV1A.0449s0080 SapurV1A.0452s0120 SapurV1A.0456s0090 SapurV1A.0459s0240 SapurV1A.0470s0300 SapurV1A.0477s0180 SapurV1A.0484s0250 SapurV1A.0487s0230 SapurV1A.0496s0050 SapurV1A.0498s0120 SapurV1A.0504s0130 SapurV1A.0511s0170 SapurV1A.0518s0270 SapurV1A.0519s0060 SapurV1A.0527s0200 SapurV1A.0535s0110 SapurV1A.0536s0010 SapurV1A.0539s0190
SapurV1A.0549s0170 SapurV1A.0550s0030 SapurV1A.0554s0160 SapurV1A.0558s0100 SapurV1A.0569s0070 SapurV1A.0573s0140 SapurV1A.0573s0210 SapurV1A.0574s0080 SapurV1A.0579s0100 SapurV1A.0581s0140 SapurV1A.0587s0150 SapurV1A.0587s0160 SapurV1A.0587s0170 SapurV1A.0594s0060 SapurV1A.0595s0120 SapurV1A.0598s0080 SapurV1A.0608s0070 SapurV1A.0627s0080 SapurV1A.0629s0150 SapurV1A.0629s0210 SapurV1A.0636s0060 SapurV1A.0647s0110 SapurV1A.0655s0020 SapurV1A.0664s0010 SapurV1A.0667s0030
SapurV1A.0668s0110 SapurV1A.0670s0110 SapurV1A.0670s0120 SapurV1A.0673s0050 SapurV1A.0686s0090 SapurV1A.0697s0010 SapurV1A.0701s0150 SapurV1A.0722s0130 SapurV1A.0730s0160 SapurV1A.0731s0010 SapurV1A.0747s0130 SapurV1A.0750s0160 SapurV1A.0752s0140 SapurV1A.0755s0110 SapurV1A.0766s0050 SapurV1A.0766s0060 SapurV1A.0766s0090 SapurV1A.0785s0080 SapurV1A.0789s0070 SapurV1A.0792s0070 SapurV1A.0796s0040 SapurV1A.0802s0070 SapurV1A.0802s0180 SapurV1A.0806s0190 SapurV1A.0807s0020
SapurV1A.0816s0020 SapurV1A.0835s0180 SapurV1A.0839s0100 SapurV1A.0839s0110 SapurV1A.0842s0100 SapurV1A.0845s0040 SapurV1A.0845s0140 SapurV1A.0846s0190 SapurV1A.0870s0020 SapurV1A.0873s0070 SapurV1A.0885s0100 SapurV1A.0894s0190 SapurV1A.0899s0210 SapurV1A.0907s0020 SapurV1A.0909s0130 SapurV1A.0910s0110 SapurV1A.0910s0120 SapurV1A.0920s0200 SapurV1A.0928s0180 SapurV1A.0931s0030 SapurV1A.0937s0080 SapurV1A.0938s0040 SapurV1A.0953s0100 SapurV1A.0960s0020 SapurV1A.0960s0030
SapurV1A.0963s0130 SapurV1A.0965s0020 SapurV1A.0980s0040 SapurV1A.0999s0060 SapurV1A.1019s0050 SapurV1A.1024s0020 SapurV1A.1024s0030 SapurV1A.1024s0050 SapurV1A.1044s0080 SapurV1A.1050s0010 SapurV1A.1057s0010 SapurV1A.1059s0090 SapurV1A.1072s0100 SapurV1A.1083s0160 SapurV1A.1107s0010 SapurV1A.1121s0030 SapurV1A.1122s0060 SapurV1A.1123s0060 SapurV1A.1149s0080 SapurV1A.1151s0140 SapurV1A.1152s0100 SapurV1A.1169s0010 SapurV1A.1169s0030 SapurV1A.1179s0060 SapurV1A.1192s0060
SapurV1A.1209s0050 SapurV1A.1211s0090 SapurV1A.1217s0050 SapurV1A.1221s0060 SapurV1A.1221s0080 SapurV1A.1223s0050 SapurV1A.1253s0180 SapurV1A.1257s0020 SapurV1A.1257s0030 SapurV1A.1264s0090 SapurV1A.1268s0040 SapurV1A.1269s0020 SapurV1A.1281s0010 SapurV1A.1281s0030 SapurV1A.1328s0040 SapurV1A.1332s0070 SapurV1A.1335s0060 SapurV1A.1344s0060 SapurV1A.1352s0010 SapurV1A.1352s0040 SapurV1A.1353s0020 SapurV1A.1354s0010 SapurV1A.1356s0050 SapurV1A.1377s0040 SapurV1A.1387s0070
SapurV1A.1401s0010 SapurV1A.1401s0040 SapurV1A.1421s0010 SapurV1A.1426s0020 SapurV1A.1438s0100 SapurV1A.1486s0060 SapurV1A.1547s0040 SapurV1A.1553s0010 SapurV1A.1562s0010 SapurV1A.1592s0010 SapurV1A.1596s0050 SapurV1A.1596s0060 SapurV1A.1597s0010 SapurV1A.1612s0030 SapurV1A.1696s0030 SapurV1A.1732s0070 SapurV1A.1758s0050 SapurV1A.1761s0070 SapurV1A.1764s0010 SapurV1A.1915s0020 SapurV1A.1915s0030 SapurV1A.1924s0040 SapurV1A.1954s0020 SapurV1A.1955s0020 SapurV1A.2027s0010
SapurV1A.2044s0010 SapurV1A.2119s0020 SapurV1A.2119s0030 SapurV1A.2202s0010 SapurV1A.2215s0020 SapurV1A.2273s0020 SapurV1A.2305s0030 SapurV1A.2332s0040 SapurV1A.2355s0020 SapurV1A.2367s0020 SapurV1A.2398s0020 SapurV1A.2438s0020 SapurV1A.2537s0010 SapurV1A.2707s0010 SapurV1A.2722s0020 SapurV1A.2745s0040 SapurV1A.2810s0030 SapurV1A.2891s0030 SapurV1A.2993s0030 SapurV1A.3017s0020 SapurV1A.3046s0010 SapurV1A.3076s0010 SapurV1A.3357s0010 SapurV1A.3363s0020 SapurV1A.3386s0010
SapurV1A.3542s0020 SapurV1A.3788s0010 SapurV1A.3797s0020 SapurV1A.3813s0010 SapurV1A.4039s0010 SapurV1A.4047s0010 SapurV1A.4096s0010 SapurV1A.4286s0010 SapurV1A.4369s0010 SapurV1A.4499s0010 SapurV1A.4499s0020 SapurV1A.4634s0010 SapurV1A.4668s0010 SapurV1A.5075s0010 SapurV1A.5084s0010 SapurV1A.5118s0010 SapurV1A.5300s0010 SapurV1A.5669s0010 SapurV1A.5880s0010 SapurV1A.5881s0010 SapurV1A.5961s0010 SapurV1A.6249s0010 SapurV1A.6620s0010 SapurV1A.6704s0020 SapurV1A.6795s0010
SapurV1A.7042s0010
